A KEGG organism pathway
Organism: Aotus nancymaae (Ma's night monkey) (Eukaryotes > Animals > Mammals > Primates)
Genes are placed on KEGG's reference pathway by orthology. The organism may not use every step.

Reaction sequence 1:
Step 1: N-Acylsphingosine => Galactosylceramide. UDP-alpha-D-galactose + N-Acylsphingosine <=> UDP + Galactosylceramide (R01500, EC 2.4.1.47). Catalysed by ceramide galactosyltransferase: UGT8 (105731214).
Step 2: Galactosylceramide => Sulfatide. 3'-Phosphoadenylyl sulfate + Galactosylceramide <=> Adenosine 3',5'-bisphosphate + Sulfatide (R04017, EC 2.8.2.11). Catalysed by galactosylceramide sulfotransferase: GAL3ST1 (105730285).
Step 3: New starting compound: 1-Alkyl-2-acylglycerol => Galactosyl-1-alkyl-2-acylglycerol. 1-Alkyl-2-acylglycerol + UDP-alpha-D-galactose <=> Galactosyl-1-alkyl-2-acylglycerol + UDP (R10804, EC 2.4.1.47). Catalysed by ceramide galactosyltransferase: UGT8.
Step 4: Galactosyl-1-alkyl-2-acylglycerol => Seminolipid. 3'-Phosphoadenylyl sulfate + Galactosyl-1-alkyl-2-acylglycerol <=> Adenosine 3',5'-bisphosphate + Seminolipid (R10805, EC 2.8.2.11). Catalysed by galactosylceramide sulfotransferase: GAL3ST1.

Further reactions:
* 1-(1-Alkenyl)-sn-glycero-3-phosphocholine => sn-Glycero-3-phosphocholine. 1-(1-Alkenyl)-sn-glycero-3-phosphocholine + H2O <=> Aldehyde + sn-Glycero-3-phosphocholine (R02745, EC 3.3.2.2). Catalysed by alkenylglycerophosphocholine hydrolase: TMEM86A (105719993), TMEM86B (105726012).
* sn-Glycero-3-phosphoethanolamine => 1-(1-Alkenyl)-sn-glycero-3-phosphoethanolamine. 1-(1-Alkenyl)-sn-glycero-3-phosphoethanolamine + H2O <=> Aldehyde + sn-Glycero-3-phosphoethanolamine (R03415, EC 3.3.2.2). Catalysed by alkenylglycerophosphocholine hydrolase: TMEM86A, TMEM86B.
* 1-(1-Alkenyl)-sn-glycero-3-phosphoethanolamine => O-1-Alk-1-enyl-2-acyl-sn-glycero-3-phosphoethanolamine. Acyl-CoA + 1-(1-Alkenyl)-sn-glycero-3-phosphoethanolamine <=> CoA + O-1-Alk-1-enyl-2-acyl-sn-glycero-3-phosphoethanolamine (R04413, EC 2.3.1.121). Catalysed by lysophospholipid acyltransferase: LPCAT4 (105726224).
* O-1-Alk-1-enyl-2-acyl-sn-glycero-3-phosphoethanolamine => 1-(1-Alkenyl)-sn-glycero-3-phosphoethanolamine. O-1-Alk-1-enyl-2-acyl-sn-glycero-3-phosphoethanolamine + H2O <=> 1-(1-Alkenyl)-sn-glycero-3-phosphoethanolamine + Carboxylate (R07379, EC 3.1.1.4). Catalysed by secretory phospholipase A2: PLA2G12A (105706279), PLA2G2F (105708417), PLA2G2A (105708624), PLA2G5 (105708634), PLA2G2E (105708647), PLA2G2D (105708970), 105717841, PLA2G12B (105722625), PLA2G1B (105728898), PLA2G3 (105730269); phospholipase B1, membrane-associated: PLB1 (105733082); cytosolic phospholipase A2: PLA2G4F (105710076), PLA2G4A (105711755), PLA2G4D (105724074), PLA2G4E (105724095), PLA2G4B (105724098); calcium-independent phospholipase A2: PLA2G6 (105721747); HRAS-like suppressor 3: PLAAT2 (105724375), PLAAT3 (105724499).
* 1-(1-Alkenyl)-sn-glycero-3-phosphoethanolamine => 1-(1-Alkenyl)-sn-glycerol. 1-(1-Alkenyl)-sn-glycero-3-phosphoethanolamine + H2O <=> 1-(1-Alkenyl)-sn-glycerol + Ethanolamine phosphate (R07380, EC 3.1.4.-). Catalysed by ectonucleotide pyrophosphatase/phosphodiesterase family member 6: ENPP6 (105731005).
* 1-(1-Alkenyl)-sn-glycero-3-phosphoethanolamine => 1-(1-Alkenyl)-sn-glycero-3-phosphate. 1-(1-Alkenyl)-sn-glycero-3-phosphoethanolamine + H2O <=> 1-(1-Alkenyl)-sn-glycero-3-phosphate + Ethanolamine (R07388, EC 3.1.4.39). Catalysed by ectonucleotide pyrophosphatase/phosphodiesterase family member 2: ENPP2 (105726854); lysophospholipase D: GDPD1 (105712407), GDPD3 (105725417).
* O-1-Alk-1-enyl-2-acyl-sn-glycero-3-phosphoethanolamine <=> 1-Alkenyl-2-acylglycerol. O-1-Alk-1-enyl-2-acyl-sn-glycero-3-phosphoethanolamine + CMP <=> 1-Alkenyl-2-acylglycerol + CDP-ethanolamine (R07384, EC 2.7.8.1). Catalysed by ethanolaminephosphotransferase: SELENOI (105733208); choline/ethanolamine phosphotransferase: CEPT1 (105727930).
* O-1-Alk-1-enyl-2-acyl-sn-glycero-3-phosphoethanolamine => 2-Acyl-1-(1-alkenyl)-sn-glycero-3-phosphate. O-1-Alk-1-enyl-2-acyl-sn-glycero-3-phosphoethanolamine + H2O <=> 2-Acyl-1-(1-alkenyl)-sn-glycero-3-phosphate + Ethanolamine (R07385, EC 3.1.4.4). Catalysed by phospholipase D1/2: PLD2 (105722840), PLD1 (105727066); phospholipase D3/4: PLD3 (105723421), PLD4 (105730135).
* 1-Alkyl-2-acetyl-sn-glycerol => 2-Acetyl-1-alkyl-sn-glycero-3-phosphocholine. CDP-choline + 1-Alkyl-2-acetyl-sn-glycerol <=> CMP + 2-Acetyl-1-alkyl-sn-glycero-3-phosphocholine (R04321, EC 2.7.8.2). Catalysed by diacylglycerol cholinephosphotransferase: CHPT1 (105728713); choline/ethanolamine phosphotransferase: CEPT1.
* 2-Acetyl-1-alkyl-sn-glycero-3-phosphocholine => 1-Organyl-2-lyso-sn-glycero-3-phosphocholine. 2-Acetyl-1-alkyl-sn-glycero-3-phosphocholine + H2O <=> 1-Organyl-2-lyso-sn-glycero-3-phosphocholine + Acetate (R04452, EC 3.1.1.47). Catalysed by platelet-activating factor acetylhydrolase: PAFAH2 (105708559), PLA2G7 (105714702); platelet-activating factor acetylhydrolase IB subunit alpha: PAFAH1B1 (105714368); platelet-activating factor acetylhydrolase IB subunit beta/gamma: 105713908, PAFAH1B3 (105723472), PAFAH1B2 (105729574).
* 1-Organyl-2-lyso-sn-glycero-3-phosphocholine => 2-Acetyl-1-alkyl-sn-glycero-3-phosphocholine. Acetyl-CoA + 1-Organyl-2-lyso-sn-glycero-3-phosphocholine <=> CoA + 2-Acetyl-1-alkyl-sn-glycero-3-phosphocholine (R03437, EC 2.3.1.67). Catalysed by lysophosphatidylcholine acyltransferase / lyso-PAF acetyltransferase: LPCAT2 (105714065), LPCAT1 (105732958); lysophospholipid acyltransferase: LPCAT4.
* 1-Organyl-2-lyso-sn-glycero-3-phosphocholine => 1-Radyl-2-acyl-sn-glycero-3-phosphocholine. Acyl-CoA + 1-Organyl-2-lyso-sn-glycero-3-phosphocholine <=> CoA + 1-Radyl-2-acyl-sn-glycero-3-phosphocholine (R03438, EC 2.3.1.23). Catalysed by lysophosphatidylcholine acyltransferase / lyso-PAF acetyltransferase: LPCAT2, LPCAT1.
* 1-Radyl-2-acyl-sn-glycero-3-phosphocholine => 1-Organyl-2-lyso-sn-glycero-3-phosphocholine. 1-Radyl-2-acyl-sn-glycero-3-phosphocholine + H2O <=> 1-Organyl-2-lyso-sn-glycero-3-phosphocholine + Carboxylate (R07387, EC 3.1.1.4). Catalysed by secretory phospholipase A2: PLA2G12A, PLA2G2F, PLA2G2A, PLA2G5, PLA2G2E, PLA2G2D, 105717841, PLA2G12B, PLA2G1B, PLA2G3; phospholipase B1, membrane-associated: PLB1; cytosolic phospholipase A2: PLA2G4F, PLA2G4A, PLA2G4D, PLA2G4E, PLA2G4B; calcium-independent phospholipase A2: PLA2G6; HRAS-like suppressor 3: PLAAT2, PLAAT3.
* 2-Acyl-1-alkyl-sn-glycero-3-phosphate => 1-Alkyl-2-acylglycerol. 2-Acyl-1-alkyl-sn-glycero-3-phosphate + H2O <=> 1-Alkyl-2-acylglycerol + Orthophosphate (R04162, EC 3.1.3.4). Catalysed by phospholipid phosphatase: PLPP2 (105709354), PLPP3 (105710363), PLPP1 (105720664).
* 1-Alkyl-2-acylglycerol => 1-Alkyl-2-acylglycerophosphoethanolamine. CDP-ethanolamine + 1-Alkyl-2-acylglycerol <=> CMP + 1-Alkyl-2-acylglycerophosphoethanolamine (R06364, EC 2.7.8.1). Catalysed by ethanolaminephosphotransferase: SELENOI; choline/ethanolamine phosphotransferase: CEPT1.
* 1-Alkyl-2-acylglycerophosphoethanolamine => O-1-Alk-1-enyl-2-acyl-sn-glycero-3-phosphoethanolamine. 1-Alkyl-2-acylglycerophosphoethanolamine + 2 Ferrocytochrome b5 + Oxygen + 2 H+ <=> O-1-Alk-1-enyl-2-acyl-sn-glycero-3-phosphoethanolamine + 2 Ferricytochrome b5 + 2 H2O (R04571, EC 1.14.19.77). Catalysed by plasmanylethanolamine desaturase: PEDS1 (105727378).
* 1-Alkyl-2-acylglycerol => 1-Radyl-2-acyl-sn-glycero-3-phosphocholine. 1-Alkyl-2-acylglycerol + CDP-choline <=> 1-Radyl-2-acyl-sn-glycero-3-phosphocholine + CMP (R07389, EC 2.7.8.2). Catalysed by diacylglycerol cholinephosphotransferase: CHPT1; choline/ethanolamine phosphotransferase: CEPT1.
* Acylglycerone phosphate => O-Alkylglycerone phosphate. Acylglycerone phosphate + Long-chain alcohol <=> O-Alkylglycerone phosphate + Long-chain acid anion (R04311, EC 2.5.1.26). Catalysed by alkyldihydroxyacetonephosphate synthase: AGPS (105730607).

The pathway described above: Ether lipid metabolism - Aotus nancymaae (Ma's night monkey)
KEGG pathway anan00565
Class: Metabolism > Lipid metabolism

Modules complete in this genome:
* Sulfoglycolipids biosynthesis, ceramide/1-alkyl-2-acylglycerol => sulfatide/seminolipid (M00067)
